A KEGG organism pathway
Organism: Wolbachia sp. wRi (Prokaryotes > Bacteria > Alphaproteobacteria > Wolbachia)
Derived from the reference map by orthology, which does not show that the pathway is active here.

## Reaction sequence 1 (genes listed for only part of it)
Step 1: GTP => 2,5-Diamino-6-(5-phospho-D-ribosylamino)pyrimidin-4(3H)-one. GTP + 4 H2O <=> Formate + 2,5-Diamino-6-(5-phospho-D-ribosylamino)pyrimidin-4(3H)-one + 2 Orthophosphate (R00425, EC 3.5.4.25). Catalysed by GTP cyclohydrolase II: WRi_000040.
Step 2: 2,5-Diamino-6-(5-phospho-D-ribosylamino)pyrimidin-4(3H)-one => 5-Amino-6-(5'-phosphoribosylamino)uracil. 2,5-Diamino-6-(5-phospho-D-ribosylamino)pyrimidin-4(3H)-one + H2O <=> 5-Amino-6-(5'-phosphoribosylamino)uracil + Ammonia (R03459, EC 3.5.4.26). Catalysed by diaminohydroxyphosphoribosylaminopyrimidine deaminase / 5-amino-6-(5-phosphoribosylamino)uracil reductase: ribD (WRi_006500).
Step 3: 5-Amino-6-(5'-phosphoribosylamino)uracil => 5-Amino-6-(5'-phospho-D-ribitylamino)uracil. 5-Amino-6-(5'-phospho-D-ribitylamino)uracil + NADP+ <=> 5-Amino-6-(5'-phosphoribosylamino)uracil + NADPH + H+ (R03458, EC 1.1.1.193). Catalysed by diaminohydroxyphosphoribosylaminopyrimidine deaminase / 5-amino-6-(5-phosphoribosylamino)uracil reductase: ribD.
Step 4: 5-Amino-6-(5'-phospho-D-ribitylamino)uracil => 5-Amino-6-(1-D-ribitylamino)uracil. Reaction R07280. No gene is listed for this step.
Step 5: New starting compound: D-Ribulose 5-phosphate => L-3,4-Dihydroxybutan-2-one 4-phosphate. D-Ribulose 5-phosphate <=> L-3,4-Dihydroxybutan-2-one 4-phosphate + Formate (R07281, EC 4.1.99.12). Catalysed by 3,4-dihydroxy 2-butanone 4-phosphate synthase: WRi_004900.
Step 6: 5-Amino-6-(1-D-ribitylamino)uracil + L-3,4-Dihydroxybutan-2-one 4-phosphate => 6,7-Dimethyl-8-(D-ribityl)lumazine. 5-Amino-6-(1-D-ribitylamino)uracil + L-3,4-Dihydroxybutan-2-one 4-phosphate <=> 6,7-Dimethyl-8-(D-ribityl)lumazine + 2 H2O + Orthophosphate (R04457, EC 2.5.1.78). Catalysed by 6,7-dimethyl-8-ribityllumazine synthase: ribH (WRi_002270).
Step 7: 6,7-Dimethyl-8-(D-ribityl)lumazine => Riboflavin. 2 6,7-Dimethyl-8-(D-ribityl)lumazine <=> Riboflavin + 5-Amino-6-(1-D-ribitylamino)uracil (R00066, EC 2.5.1.9). Catalysed by riboflavin synthase: ribE (WRi_001220).
Step 8: Riboflavin => FMN. ATP + Riboflavin <=> ADP + FMN (R00549, EC 2.7.1.26). Catalysed by riboflavin kinase / FMN adenylyltransferase: ribF (WRi_006020).
Step 9: FMN => FAD. ATP + FMN <=> Diphosphate + FAD (R00161, EC 2.7.7.2). Catalysed by riboflavin kinase / FMN adenylyltransferase: ribF.

## Further reactions
  Dimethylallyl phosphate + Reduced FMN => Prenylated FMNH2. Dimethylallyl phosphate + Reduced FMN <=> Prenylated FMNH2 + Orthophosphate (R11225, EC 2.5.1.129). Catalysed by flavin prenyltransferase: ubiX (WRi_003760).

This pathway is Riboflavin metabolism - Wolbachia sp. wRi.
KEGG pathway wri00740
Class: Metabolism > Metabolism of cofactors and vitamins
